A KEGG organism pathway
Organism: Pyrobaculum oguniense (Prokaryotes > Archaea > Thermoproteota > Pyrobaculum)
The steps and any description are KEGG's general ones. This genome's genes are matched to them by orthology.

[Genes]
* Pogu_R0086: 16S rRNA. SSU [K01977]
* Pogu_R0087: 23S rRNA. Archaeal LSU [K01980]
* Pogu_R0135: 5S ribosomal RNA [K01985]
* Pogu_0278: Ribosomal protein S3AE [K02984]
* Pogu_0402: Ribosomal protein S4E [K02987]
* Pogu_1726: Ribosomal protein S6E (S10) [K02991]
* Pogu_0387: ribosomal protein S8.e [K02995]
* Pogu_2437: Ribosomal protein S17E [K02962]
* Pogu_0341: Ribosomal protein S19E (S16A) [K02966]
* Pogu_0753: Ribosomal protein S24E [K02974]
* Pogu_1542: Ribosomal protein S25 [K02975]
* Pogu_1530: Ribosomal protein S26 [K02976]
* Pogu_0347: Ribosomal protein S27E [K02978]
* Pogu_0752: Ribosomal protein S27AE [K02977]
* Pogu_0374: Ribosomal protein S28E/S33 [K02979]
* Pogu_0771: Ribosomal protein S30 [K02983]
* Pogu_2429: ribosomal protein Sa(cytosolic)/S2(archaeal) [K02967]
* Pogu_1573: ribosomal protein S3, eukaryotic/archaeal type [K02982]
* Pogu_0232: ribosomal protein S4(archaeal type)/S9(eukaryote cytosolic type) [K02986]
* Pogu_2088: ribosomal protein S5(archaeal type)/S2(eukaryote cytosolic type) [K02988]
* Pogu_2491: ribosomal protein S7(archaeal)/S5(eukaryotic) [K02992]
* Pogu_0113: Ribosomal protein S8 [K02994]
* Pogu_2535: archaeal ribosomal protein S9P [K02996]
* Pogu_1333: ribosomal protein S10(archaeal)/S20(eukaryotic) [K02946]
* Pogu_0485: archaeal ribosomal protein S11P [K02948]
* Pogu_2539: ribosomal protein S23 (S12) [K02950]
* Pogu_0231: archaeal ribosomal protein S13P [K02952]
* Pogu_0112: Ribosomal protein S14 [K02954]
* Pogu_0150: Ribosomal protein S15P/S13E [K02956]
* Pogu_1565: archaeal ribosomal protein S17P [K02961]
* Pogu_1564: ribosomal protein S19(archaeal)/S15(eukaryotic) [K02965]
* Pogu_0078: 50S ribosomal protein L4P [K02930]
* Pogu_0372: 50S ribosomal protein L7Ae [K02936]
* Pogu_2637: Ribosomal protein L16/L10E [K02866]
* Pogu_0142: Ribosomal protein L13E [K02873]
* Pogu_2401: Ribosomal protein L14E/L6E/L27E [K02875]
* Pogu_1631: Ribosomal protein L15E [K02877]
* Pogu_2537: Ribosomal protein L18E [K02883]
* Pogu_0556: Ribosomal protein L20A (L18A) [K02944]
* Pogu_0115: Ribosomal protein L19E [K02885]
* Pogu_0384: Ribosomal protein L21E [K02889]
* Pogu_0373: Ribosomal protein L24E [K02896]
* Pogu_2541: Ribosomal protein L30E [K02908]
* Pogu_0554: Ribosomal protein L31E [K02910]
* Pogu_0114: Ribosomal protein L32E [K02912]
* Pogu_0851: Ribosomal protein L34E [K02915]
* Pogu_2448: Ribosomal protein L37E [K02922]
* Pogu_0184: Ribosomal protein L37AE/L43A [K02921]
* Pogu_1550: Ribosomal L38e protein family [K02923]
* Pogu_0339: Ribosomal L39 protein [K02924]
* Pogu_0581: Ribosomal protein L40E [K02927]
* Pogu_0346: Ribosomal protein L44E [K02929]
* Pogu_0562: Ribosomal protein L1 [K02863]
* Pogu_2438: Ribosomal protein L2 [K02886]
* Pogu_0079: archaeal ribosomal protein L3 [K02906]
* Pogu_2642: Ribosomal protein L5 [K02931]
* Pogu_0638: archaeal ribosomal protein L6P [K02933]
* Pogu_0563: Ribosomal protein L10 [K02864]
* Pogu_0561: Ribosomal protein L11 [K02867]
* Pogu_1549: 50S ribosomal protein L12P [K02869]
* Pogu_2536: ribosomal protein L13, archaeal/eukaryotic [K02871]
* Pogu_0456: 50S ribosomal protein L14P [K02874]
* Pogu_0257: Ribosomal protein L15 [K02876]
* Pogu_0116: Ribosomal protein L18 [K02881]
* Pogu_1568: ribosomal protein L22(archaeal)/L17(eukaryotic/archaeal) [K02890]
* Pogu_0077: archaeal ribosomal protein L23 [K02892]
* Pogu_0403: ribosomal protein L24p/L26e, archaeal/eukaryotic [K02895]
* Pogu_1574: ribosomal protein L29 [K02904]
* Pogu_2087: 50S ribosomal protein L30P, archaeal [K02907]

Name of this pathway: Ribosome - Pyrobaculum oguniense
KEGG pathway pog03010
Class: Genetic Information Processing > Translation
